Organism: Sorghum bicolor
Source: MapMan bin assignment (PLAZA 5.0)

Genes assigned to this bin (3):
- LOC8066182 (uncharacterized LOC8066182)
- LOC8072962 (uncharacterized LOC8072962)
- Sobic.004G239200

MapMan bin: RNA biosynthesis > RNA polymerase III-dependent transcription > TFIIIc transcription factor complex > promotor-binding component TFC3
Identifier: 15.4.4.3
Parent bin: RNA biosynthesis > RNA polymerase III-dependent transcription > TFIIIc transcription factor complex
